# Glycolysis / Gluconeogenesis - Corynebacterium glutamicum ATCC 13032 (Bielefeld)
KEGG pathway cgb00010
Organism: Corynebacterium glutamicum ATCC 13032 (Bielefeld) (Prokaryotes > Bacteria > Actinomycetota > Corynebacterium)
Genes are placed on KEGG's reference pathway by orthology. The organism may not use every step.
Class: Metabolism > Carbohydrate metabolism

[Glycolysis (Embden-Meyerhof pathway), glucose => pyruvate (module M00001, complete in this genome)]
1. alpha-D-Glucose => alpha-D-Glucose 6-phosphate. ATP + alpha-D-Glucose <=> ADP + alpha-D-Glucose 6-phosphate (R01786, EC 2.7.1.2). Catalysed by glucokinase: cg2932, glk (cg2399). Alternatively: Polyphosphate + alpha-D-Glucose <=> Polyphosphate + alpha-D-Glucose 6-phosphate (R02189, EC 2.7.1.63). Catalysed by polyphosphate glucokinase: ppgK (cg2091).
2. alpha-D-Glucose 6-phosphate <=> D-Fructose 6-phosphate (R13199, EC 5.3.1.9). Catalysed by glucose-6-phosphate isomerase: pgi (cg0973).
3. D-Fructose 6-phosphate => D-Fructose 1,6-bisphosphate. ATP + D-Fructose 6-phosphate <=> ADP + D-Fructose 1,6-bisphosphate (R00756, EC 2.7.1.11). Catalysed by ATP-dependent phosphofructokinase / diphosphate-dependent phosphofructokinase: pfkA (cg1409).
4. D-Fructose 1,6-bisphosphate <=> Glycerone phosphate + D-Glyceraldehyde 3-phosphate (R01068, EC 4.1.2.13). Catalysed by fructose-bisphosphate aldolase, class II: fda (cg3068).
5. Glycerone phosphate <=> D-Glyceraldehyde 3-phosphate. D-Glyceraldehyde 3-phosphate <=> Glycerone phosphate (R01015, EC 5.3.1.1). Catalysed by triosephosphate isomerase (TIM): tpi (cg1789).
6. D-Glyceraldehyde 3-phosphate <=> 3-Phospho-D-glyceroyl phosphate. D-Glyceraldehyde 3-phosphate + Orthophosphate + NAD+ <=> 3-Phospho-D-glyceroyl phosphate + NADH + H+ (R01061, EC 1.2.1.12). Catalysed by glyceraldehyde 3-phosphate dehydrogenase (phosphorylating): gap (cg1791), gapX (cg1069).
7. 3-Phospho-D-glyceroyl phosphate <=> 3-Phospho-D-glycerate. ATP + 3-Phospho-D-glycerate <=> ADP + 3-Phospho-D-glyceroyl phosphate (R01512, EC 2.7.2.3). Catalysed by phosphoglycerate kinase: pgk (cg1790).
8. 3-Phospho-D-glycerate <=> 2-Phospho-D-glycerate. 2-Phospho-D-glycerate <=> 3-Phospho-D-glycerate (R01518, EC 5.4.2.11). Catalysed by 2,3-bisphosphoglycerate-dependent phosphoglycerate mutase: gpmA (cg0482).
9. 2-Phospho-D-glycerate <=> Phosphoenolpyruvate. 2-Phospho-D-glycerate <=> Phosphoenolpyruvate + H2O (R00658, EC 4.2.1.11). Catalysed by enolase 1/2/3: eno (cg1111).
10. Phosphoenolpyruvate => Pyruvate. ATP + Pyruvate <=> ADP + Phosphoenolpyruvate (R00200, EC 2.7.1.40). Catalysed by pyruvate kinase: pyk (cg2291), cg3218.

[Gluconeogenesis, oxaloacetate => fructose-6P (module M00003, complete in this genome)]
1. Oxaloacetate => Phosphoenolpyruvate. GTP + Oxaloacetate <=> GDP + Phosphoenolpyruvate + CO2 (R00431, EC 4.1.1.32). Catalysed by phosphoenolpyruvate carboxykinase (GTP): pck (cg3169). Alternatively: ITP + Oxaloacetate <=> IDP + Phosphoenolpyruvate + CO2 (R00726, EC 4.1.1.32). Catalysed by phosphoenolpyruvate carboxykinase (GTP): pck.
2. Phosphoenolpyruvate <=> 2-Phospho-D-glycerate. Reaction R00658 (eno), as in step 9 of module M00001.
3. 2-Phospho-D-glycerate <=> 3-Phospho-D-glycerate. Reaction R01518 (gpmA), as in step 8 of module M00001.
4. 3-Phospho-D-glycerate <=> 3-Phospho-D-glyceroyl phosphate. Reaction R01512 (pgk), as in step 7 of module M00001.
5. 3-Phospho-D-glyceroyl phosphate <=> D-Glyceraldehyde 3-phosphate. Reaction R01061 (gap, gapX), as in step 6 of module M00001.
6. D-Glyceraldehyde 3-phosphate <=> Glycerone phosphate. Reaction R01015 (tpi), as in step 5 of module M00001.
7. Glycerone phosphate + D-Glyceraldehyde 3-phosphate <=> D-Fructose 1,6-bisphosphate. Reaction R01068 (fda), as in step 4 of module M00001.
8. D-Fructose 1,6-bisphosphate => D-Fructose 6-phosphate. D-Fructose 1,6-bisphosphate + H2O <=> D-Fructose 6-phosphate + Orthophosphate (R00762, EC 3.1.3.11). Catalysed by fructose-1,6-bisphosphatase II: glpX (cg1157).

[Pyruvate oxidation, pyruvate => acetyl-CoA (module M00307, complete in this genome)]
1. Pyruvate + Thiamin diphosphate => 2-(alpha-Hydroxyethyl)thiamine diphosphate. Pyruvate + Thiamin diphosphate <=> 2-(alpha-Hydroxyethyl)thiamine diphosphate + CO2 (R00014, EC 1.2.4.1). Catalysed by pyruvate dehydrogenase E1 component: aceE (cg2466).
2. 2-(alpha-Hydroxyethyl)thiamine diphosphate + Enzyme N6-(lipoyl)lysine <=> [Dihydrolipoyllysine-residue acetyltransferase] S-acetyldihydrolipoyllysine + Thiamin diphosphate (R03270, EC 1.2.4.1). Catalysed by pyruvate dehydrogenase E1 component: aceE.
3. [Dihydrolipoyllysine-residue acetyltransferase] S-acetyldihydrolipoyllysine <=> Acetyl-CoA + Enzyme N6-(dihydrolipoyl)lysine. Acetyl-CoA + Enzyme N6-(dihydrolipoyl)lysine <=> CoA + [Dihydrolipoyllysine-residue acetyltransferase] S-acetyldihydrolipoyllysine (R02569, EC 2.3.1.12). Catalysed by pyruvate dehydrogenase E2 component (dihydrolipoyllysine-residue acetyltransferase): sucB (cg2421).
Alternative to steps 1-3: Pyruvate => Acetyl-CoA. Pyruvate + CoA + NAD+ <=> Acetyl-CoA + CO2 + NADH + H+ (R00209, EC 1.2.1.104). Catalysed by pyruvate dehydrogenase E1 component: aceE; dihydrolipoyl dehydrogenase: lpd (cg0441); pyruvate dehydrogenase E2 component (dihydrolipoyllysine-residue acetyltransferase): sucB.
4. Enzyme N6-(dihydrolipoyl)lysine <=> Enzyme N6-(lipoyl)lysine. Enzyme N6-(dihydrolipoyl)lysine + NAD+ <=> Enzyme N6-(lipoyl)lysine + NADH + H+ (R07618, EC 1.8.1.4). Catalysed by dihydrolipoyl dehydrogenase: lpd.

[Further reactions]
beta-D-Glucose => beta-D-Glucose 6-phosphate. ATP + beta-D-Glucose <=> ADP + beta-D-Glucose 6-phosphate (R01600, EC 2.7.1.2). Catalysed by glucokinase: cg2932, glk.
beta-D-Glucose => beta-D-Glucose 6-phosphate. Polyphosphate + beta-D-Glucose <=> Polyphosphate + beta-D-Glucose 6-phosphate (R02187, EC 2.7.1.63). Catalysed by polyphosphate glucokinase: ppgK.
alpha-D-Glucose 6-phosphate <=> beta-D-Glucose 6-phosphate (R02739, EC 5.1.3.15, 5.3.1.9). Catalysed by glucose-6-phosphate 1-epimerase: cg2558; glucose-6-phosphate isomerase: pgi.
alpha-D-Glucose 6-phosphate <=> beta-D-Fructose 6-phosphate (R02740, EC 5.3.1.9). Catalysed by glucose-6-phosphate isomerase: pgi.
D-Fructose 6-phosphate <=> D-Fructose 1,6-bisphosphate. Diphosphate + D-Fructose 6-phosphate <=> Orthophosphate + D-Fructose 1,6-bisphosphate (R00764, EC 2.7.1.90). Catalysed by ATP-dependent phosphofructokinase / diphosphate-dependent phosphofructokinase: pfkA.
Pyruvate <=> Phosphoenolpyruvate. ATP + Pyruvate + H2O <=> AMP + Phosphoenolpyruvate + Orthophosphate (R00199, EC 2.7.9.2). Catalysed by pyruvate, water dikinase: cg0642, cg0644.
Acetaldehyde <=> Acetate. Acetaldehyde + NAD+ + H2O <=> Acetate + NADH + H+ (R00710, EC 1.2.1.3). Catalysed by aldehyde dehydrogenase (NAD+): xylC (cg2953), betB (cg0637).
Acetaldehyde <=> Acetate. Acetaldehyde + NADP+ + H2O <=> Acetate + NADPH + H+ (R00711, EC 1.2.1.-). Catalysed by aldehyde dehydrogenase: cg3096.
(S)-Lactate <=> Pyruvate. (S)-Lactate + NAD+ <=> Pyruvate + NADH + H+ (R00703, EC 1.1.1.27). Catalysed by L-lactate dehydrogenase: ldh (cg3219).
Ethanol <=> Acetaldehyde. Ethanol + NADP+ <=> Acetaldehyde + NADPH + H+ (R00746, EC 1.1.1.2). Catalysed by alcohol dehydrogenase (NADP+): adhC (cg0400).
Ethanol <=> Acetaldehyde. Ethanol + NAD+ <=> Acetaldehyde + NADH + H+ (R00754, EC 1.1.1.1). Catalysed by alcohol dehydrogenase: cg0273; alcohol dehydrogenase, propanol-preferring: adhA (cg3107).
D-Glucose 1-phosphate <=> alpha-D-Glucose 6-phosphate (R00959, EC 5.4.2.2). Catalysed by phosphoglucomutase: pgm (cg2800).

[Modules complete in this genome]
Glycolysis, core module involving three-carbon compounds (M00002)
Gluconeogenesis, oxaloacetate => fructose-6P (M00003)
Glycolysis (Embden-Meyerhof pathway), glucose => pyruvate (M00001)
Pyruvate oxidation, pyruvate => acetyl-CoA (M00307)
